A KEGG organism pathway
Organism: Latimeria chalumnae (coelacanth) (Eukaryotes > Animals > Fishes > Coelacanthiformes)
Derived from the reference map by orthology, which does not show that the pathway is active here.

Reaction sequence 1:
1) 3-Phospho-D-glycerate <=> 3-Phosphonooxypyruvate. 3-Phospho-D-glycerate + NAD+ <=> 3-Phosphonooxypyruvate + NADH + H+ (R01513, EC 1.1.1.95). Catalysed by D-3-phosphoglycerate dehydrogenase / 2-oxoglutarate reductase: PHGDH (102355216).
2) 3-Phosphonooxypyruvate <=> O-Phospho-L-serine. O-Phospho-L-serine + 2-Oxoglutarate <=> 3-Phosphonooxypyruvate + L-Glutamate (R04173, EC 2.6.1.52). Catalysed by phosphoserine aminotransferase: 102359147, 102360660, 102346076, 102367639, PSAT1 (102345272).
3) O-Phospho-L-serine => L-Serine. O-Phospho-L-serine + H2O <=> L-Serine + Orthophosphate (R00582, EC 3.1.3.3). Catalysed by phosphoserine phosphatase: PSPH (102347393).

Reaction sequence 2:
1) Choline => Betaine aldehyde. Choline + Acceptor <=> Betaine aldehyde + Reduced acceptor (R01025, EC 1.1.99.1). Catalysed by choline dehydrogenase: CHDH (102355562).
2) Betaine aldehyde => Betaine. Betaine aldehyde + NAD+ + H2O <=> Betaine + NADH + 2 H+ (R02565, EC 1.2.1.8). Catalysed by aldehyde dehydrogenase family 7 member A1: ALDH7A1 (102356888). Alternatively: Betaine aldehyde + NADP+ + H2O <=> Betaine + NADPH + 2 H+ (R02566, EC 1.2.1.8). Catalysed by aldehyde dehydrogenase family 7 member A1: ALDH7A1.

Reaction sequence 3:
1) Glycine + Lipoylprotein <=> [Protein]-S8-aminomethyldihydrolipoyllysine + CO2 (R03425, EC 1.4.4.2). Catalysed by glycine cleavage system P protein (glycine dehydrogenase): GLDC (102355395).
2) [Protein]-S8-aminomethyldihydrolipoyllysine + Tetrahydrofolate <=> Dihydrolipoylprotein + 5,10-Methylenetetrahydrofolate + Ammonia (R04125, EC 2.1.2.10). Catalysed by glycine cleavage system T protein (aminomethyltransferase): AMT (102365617).
3) Dihydrolipoylprotein => Lipoylprotein. Dihydrolipoylprotein + NAD+ <=> Lipoylprotein + NADH + H+ (R03815, EC 1.8.1.4). Catalysed by dihydrolipoyl dehydrogenase: DLDH (102356534).
4) From the substrate of step 2: Glycine + Tetrahydrofolate => Ammonia + 5,10-Methylenetetrahydrofolate. Glycine + Tetrahydrofolate + NAD+ <=> 5,10-Methylenetetrahydrofolate + Ammonia + CO2 + NADH + H+ (R01221, EC 1.4.1.27). Catalysed by glycine cleavage system P protein (glycine dehydrogenase): GLDC; dihydrolipoyl dehydrogenase: DLDH; glycine cleavage system T protein (aminomethyltransferase): AMT; glycine cleavage system H protein: GCSH (102363238).

Reaction sequence 4:
1) Betaine => N,N-Dimethylglycine. Betaine + L-Homocysteine <=> N,N-Dimethylglycine + L-Methionine (R02821, EC 2.1.1.5). Catalysed by betaine-homocysteine S-methyltransferase: BHMT (102351553).
2) N,N-Dimethylglycine => Sarcosine. N,N-Dimethylglycine + Tetrahydrofolate + Electron-transferring flavoprotein <=> Sarcosine + 5,10-Methylenetetrahydrofolate + Reduced electron-transferring flavoprotein (R01565, EC 1.5.8.4). Catalysed by dimethylglycine dehydrogenase: DMGDH (102353346).
3) Sarcosine => Glycine. Sarcosine + Tetrahydrofolate + Electron-transferring flavoprotein <=> Glycine + 5,10-Methylenetetrahydrofolate + Reduced electron-transferring flavoprotein (R00611, EC 1.5.8.3). Catalysed by sarcosine dehydrogenase: SARDH (102358838).

Reaction sequence 5:
1) L-Serine + L-Homocysteine => L-Cystathionine. L-Serine + L-Homocysteine <=> L-Cystathionine + H2O (R01290, EC 4.2.1.22). Catalysed by cystathionine beta-synthase: CBS (102364567).
2) L-Cystathionine <=> L-Cysteine. L-Cystathionine + H2O <=> L-Cysteine + Ammonia + 2-Oxobutanoate (R01001, EC 4.4.1.1). Catalysed by cystathionine gamma-lyase: CTH (102355425), 102360189.

Reaction sequence 6:
1) L-Arginine => Guanidinoacetate. L-Arginine + Glycine <=> L-Ornithine + Guanidinoacetate (R00565, EC 2.1.4.1). Catalysed by glycine amidinotransferase: GATM (102352460).
2) Guanidinoacetate => Creatine. S-Adenosyl-L-methionine + Guanidinoacetate <=> S-Adenosyl-L-homocysteine + Creatine (R01883, EC 2.1.1.2). Catalysed by guanidinoacetate N-methyltransferase: GAMT (102360926).
3) Creatine => Phosphocreatine. ATP + Creatine <=> ADP + Phosphocreatine (R01881, EC 2.7.3.2). Catalysed by creatine kinase: CKMT1A (102356812), CKMT2 (102360950), CKBA (102364298); creatine kinase M-type: CKMB (102353273).
4) Phosphocreatine => Creatinine. Phosphocreatine <=> Creatinine + Orthophosphate (R07420). Non-enzymatic.

Reaction sequence 7 (genes listed for only part of it):
1) Betaine => N,N-Dimethylglycine. Reaction R13016. No gene is listed for this step.
2) N,N-Dimethylglycine => Sarcosine. Reaction R01565 (DMGDH), as in step 2 of reaction sequence 4.
3) Sarcosine => Glycine. Sarcosine + H2O + Oxygen <=> Glycine + Formaldehyde + Hydrogen peroxide (R00610, EC 1.5.3.1). Catalysed by sarcosine oxidase / L-pipecolate oxidase: PIPOX (102358232).
4) Glycine <=> L-Serine. 5,10-Methylenetetrahydrofolate + Glycine + H2O <=> Tetrahydrofolate + L-Serine (R00945, EC 2.1.2.1). Catalysed by glycine hydroxymethyltransferase: SHMT2 (102355076), SHMT1 (102353118).
5) L-Serine => Pyruvate. L-Serine <=> Pyruvate + Ammonia (R00220, EC 4.3.1.17, 4.3.1.19). Catalysed by threonine dehydratase: 102358913; L-serine/L-threonine ammonia-lyase: SDSL (102363224).

Further reactions:
  L-Threonine <=> Glycine. L-Threonine <=> Glycine + Acetaldehyde (R00751, EC 4.1.2.48). Catalysed by threonine aldolase: THA1 (102346865).
  Glycine => Glyoxylate. Glycine + H2O + Oxygen <=> Glyoxylate + Ammonia + Hydrogen peroxide (R00366, EC 1.4.3.3). Catalysed by D-amino-acid oxidase: DAO (102345246).
  Glycine <=> Sarcosine. S-Adenosyl-L-methionine + Glycine <=> S-Adenosyl-L-homocysteine + Sarcosine (R00367, EC 2.1.1.20). Catalysed by glycine N-methyltransferase: GNMT (102360222).
  Glycine <=> L-2-Amino-3-oxobutanoic acid. Acetyl-CoA + Glycine <=> CoA + L-2-Amino-3-oxobutanoic acid (R00371, EC 2.3.1.29). Catalysed by glycine C-acetyltransferase: GCAT (102360205).
  Aminoacetone => Methylglyoxal. Aminoacetone + H2O + Oxygen <=> Methylglyoxal + Ammonia + Hydrogen peroxide (R02529, EC 1.4.3.21, 1.4.3.4). Catalysed by monoamine oxidase: 102349352, SI:CH211-127I16.2 (106703932), MAOA (102352055), 102352327; primary-amine oxidase: AOC3 (102366363), 102366117, 102347278.
  Glycine <=> Glyoxylate. Glycine + 2-Oxoglutarate <=> Glyoxylate + L-Glutamate (R00372, EC 2.6.1.44). Catalysed by alanine-glyoxylate transaminase / (R)-3-amino-2-methylpropionate-pyruvate transaminase: AGXT2 (102356225); alanine-glyoxylate transaminase / serine-glyoxylate transaminase / serine-pyruvate transaminase: AGXT (102364803).
  Glycine => 5-Aminolevulinate. Succinyl-CoA + Glycine <=> 5-Aminolevulinate + CoA + CO2 (R00830, EC 2.3.1.37). Catalysed by 5-aminolevulinate synthase: ALAS1 (102352626), ALAS2 (102357971).
  Glycine <=> L-Allothreonine. L-Allothreonine <=> Glycine + Acetaldehyde (R06171, EC 4.1.2.48). Catalysed by threonine aldolase: THA1.
  L-Threonine => 2-Oxobutanoate. L-Threonine <=> 2-Oxobutanoate + Ammonia (R00996, EC 4.3.1.19). Catalysed by threonine dehydratase: 102358913; L-serine/L-threonine ammonia-lyase: SDSL.
  L-Threonine => L-2-Amino-3-oxobutanoic acid. L-Threonine + NAD+ <=> L-2-Amino-3-oxobutanoic acid + NADH + H+ (R01465, EC 1.1.1.103). Catalysed by threonine 3-dehydrogenase: TDH2 (102364297), TDH (102360320).
  L-Serine <=> Hydroxypyruvate. L-Serine + Pyruvate <=> Hydroxypyruvate + L-Alanine (R00585, EC 2.6.1.51). Catalysed by alanine-glyoxylate transaminase / serine-glyoxylate transaminase / serine-pyruvate transaminase: AGXT.
  L-Serine <=> Glycine. L-Serine + Glyoxylate <=> Hydroxypyruvate + Glycine (R00588, EC 2.6.1.45). Catalysed by alanine-glyoxylate transaminase / serine-glyoxylate transaminase / serine-pyruvate transaminase: AGXT.
  L-Serine <=> D-Serine (R00589, EC 5.1.1.18). Catalysed by serine racemase: SRR (102360714).
  L-Serine => L-Cysteine. L-Serine + Hydrogen sulfide <=> L-Cysteine + H2O (R00891, EC 4.2.1.22). Catalysed by cystathionine beta-synthase: CBS.
  D-Glycerate <=> Hydroxypyruvate. D-Glycerate + NAD+ <=> Hydroxypyruvate + NADH + H+ (R01388, EC 1.1.1.81). Catalysed by glyoxylate/hydroxypyruvate reductase: 102348917, 102347981, 102349186.
  D-Glycerate <=> Hydroxypyruvate. D-Glycerate + NADP+ <=> Hydroxypyruvate + NADPH + H+ (R01392, EC 1.1.1.79, 1.1.1.81). Catalysed by glyoxylate/hydroxypyruvate reductase: 102348917, 102347981, 102349186.
  D-Glycerate => 2-Phospho-D-glycerate. D-Glycerate + ATP <=> 2-Phospho-D-glycerate + ADP (R08572, EC 2.7.1.165). Catalysed by glycerate 2-kinase: GLYCTK (102347757).
  2-Phospho-D-glycerate <=> 3-Phospho-D-glycerate (R01518, EC 5.4.2.11). Catalysed by 2,3-bisphosphoglycerate-dependent phosphoglycerate mutase: PGAM2 (102361919), PGAM1B (102348652); bisphosphoglycerate/phosphoglycerate mutase: BPGM (102350982).

Compounds on the reference map, across all species:
CO2; Ammonia; Pyruvate; Glycine; Glyoxylate; L-Aspartate; L-Serine; L-Tryptophan; L-Cysteine; Tetrahydrofolate; 2-Oxobutanoate; Choline; 5,10-Methylenetetrahydrofolate; Hydroxypyruvate; L-Threonine; 3-Phospho-D-glycerate; Sarcosine; D-Glycerate; L-Homoserine; Creatine; 5-Aminolevulinate; L-Aspartate 4-semialdehyde; Methylglyoxal; Betaine aldehyde; Guanidinoacetate; 2-Phospho-D-glycerate; Betaine; D-Serine; 1,3-Diaminopropane; O-Phospho-L-serine; N,N-Dimethylglycine; O-Phospho-L-homoserine; [Protein]-S8-aminomethyldihydrolipoyllysine; Aminoacetone; Lipoylprotein; L-Cystathionine; Phosphatidylserine; Dihydrolipoylprotein; 4-Phospho-L-aspartate; (R)-1-Aminopropan-2-ol; 3-Phosphonooxypyruvate; L-2,4-Diaminobutanoate; L-2-Amino-3-oxobutanoic acid; L-Allothreonine; Ectoine; N(gamma)-Acetyldiaminobutyrate; 5-Hydroxyectoine; N(alpha)-Acetyl-L-2,4-diaminobutyrate

Name of this pathway: Glycine, serine and threonine metabolism - Latimeria chalumnae (coelacanth)
KEGG pathway lcm00260
Class: Metabolism > Amino acid metabolism

Serine is derived from 3-phospho-D-glycerate, an intermediate of glycolysis, and glycine is derived from serine. Threonine is an essential amino acid, which animals cannot synthesize. In bacteria and plants, threonine is derived from aspartate.

Modules complete in this genome:
  Serine biosynthesis, glycerate-3P => serine (M00020)
  Cysteine biosynthesis, homocysteine + serine => cysteine (M00338)
  Creatine pathway (M00047)
  Betaine biosynthesis, choline => betaine (M00555)
  Glycine cleavage system (M00621)
  Betaine metabolism, animals, betaine => glycine (M00974)

Related pathways:
  Glycolysis / Gluconeogenesis; Citrate cycle (TCA cycle); Purine metabolism; Alanine, aspartate and glutamate metabolism; Cysteine and methionine metabolism; Valine, leucine and isoleucine biosynthesis; Arginine and proline metabolism; D-Amino acid metabolism; Glycerophospholipid metabolism; Sphingolipid metabolism; Pyruvate metabolism; Glyoxylate and dicarboxylate metabolism; Propanoate metabolism; Porphyrin metabolism; Sulfur metabolism
